Glutamate metabolism in Bacteroides vulgatus PC510
Subsystem of AGORA2 Bacteroides vulgatus PC510, a genome-scale metabolic model of Bacteroides vulgatus PC510, version 2.01. It holds 12 reactions and 22 genes.

1. D-Glutamine amidohydrolase
   D-glutamine + H2O <-> D-Glutamate + Ammonium  (cytosol)
   Genes: WP_005842624.1

2. D-Glutamate hydro-lyase (cyclizing)
   D-Glutamate <-> 5-Oxo-D-proline + H2O  (cytosol)
   Genes: CUU_RS10650 or WP_005842562.1 or WP_005842565.1

3. glutamate racemase, EC 5.1.1.3
   D-Glutamate <-> L-glutamate  (cytosol)
   Genes: 702446.3.2697.peg
   MetaNetX MNXR31606

4. L-Alanine Transaminase, EC 2.6.1.2
   2-Oxoglutarate + L-alanine <-> L-glutamate + Pyruvate  (cytosol)
   Genes: 702446.3.1274.peg
   Rhea 19456; KEGG R00258; MetaNetX MNXR95698

5. ATP:L-glutamate 1-phosphotransferase
   ATP + L-glutamate + H+ <-> ADP + L-Glutamyl 1-phosphate  (cytosol)
   Genes: WP_005848791.1 or CUU_RS17555

6. Glutamine Synthetase, EC 6.3.1.2
   ATP + L-glutamate + Ammonium -> ADP + L-glutamine + H+ + phosphate  (cytosol)
   Genes: 702446.3.1659_18.peg or 702446.3.285_19.peg or 702446.3.446_19.peg
   Rhea 16172; KEGG R00253; MetaNetX MNXR100024

7. glutaminase, EC 1.4.1.13, 1.4.7.1, 3.5.1.2, 3.5.1.38, 4.3.3.6, 6.3.4.2, 6.3.5.2, 6.3.5.4, 6.3.5.5
   L-glutamine + H2O -> L-glutamate + Ammonium  (cytosol)
   Genes: 702446.3.1241.peg or 702446.3.3025.peg
   Rhea 15892; KEGG R00256; MetaNetX MNXR100030

8. Glutamate Decarboxylase, EC 4.1.1.15
   L-glutamate + H+ -> 4-Aminobutanoate + CO2  (cytosol)
   Genes: (CUU_RS12880 or WP_005841486.1) or WP_005838815.1
   Rhea 17788; KEGG R00261; MetaNetX MNXR95942

9. L-Glutamate:NADP+ oxidoreductase (transaminating), EC 1.4.1.13
   2 L-glutamate + NADP+ <-> 2-Oxoglutarate + L-glutamine + H+ + NADPH  (cytosol)
   Genes: CUU_RS01740 and CUU_RS16500
   MetaNetX MNXR31609

10. glutamate synthase (NADH2), EC 1.4.1.13
   2-Oxoglutarate + L-glutamine + H+ + NADH -> 2 L-glutamate + NAD+  (cytosol)
   Genes: 702446.3.438_2.peg or 702446.3.439_1.peg or 702446.3.440_1.peg
   MetaNetX MNXR31608

11. 1-pyrroline-5-carboxylate dehydrogenase, EC 1.5.1.12
   1-Pyrroline-5-carboxylate + 2 H2O + NAD+ -> L-glutamate + H+ + NADH  (cytosol)
   Genes: CUU_RS17090
   MetaNetX MNXR69619

12. 1-pyrroline-5-carboxylate dehydrogenase, EC 1.5.1.12
   L-Glutamate 5-semialdehyde + H2O + NAD+ -> L-glutamate + 2 H+ + NADH  (cytosol)
   Genes: CUU_RS17090
   MetaNetX MNXR32297

Genes: 702446.3.1274.peg, WP_005848791.1, CUU_RS17555, WP_005842624.1, 702446.3.1659_18.peg, 702446.3.285_19.peg, 702446.3.446_19.peg, CUU_RS12880, WP_005841486.1, WP_005838815.1, CUU_RS10650, WP_005842562.1, WP_005842565.1, 702446.3.1241.peg, 702446.3.3025.peg, CUU_RS01740, CUU_RS16500, 702446.3.2697.peg, 702446.3.438_2.peg, 702446.3.439_1.peg, 702446.3.440_1.peg, CUU_RS17090